Organism: Mus musculus (translated from human by orthology)

Regulation collected from pathway and interaction resources:
- Signalling regulators without a cited paper, each acts on [this gene product]: Prkcz [PhosphoPoint]

Target: Slc39a2
Identifier: G3X943
Protein name: Zinc transporter ZIP2